Caffeine metabolism - Tarenaya hassleriana (spider flower)
KEGG pathway thj00232
Organism: Tarenaya hassleriana (spider flower) (Eukaryotes > Plants > Eudicots > Caper family)
The steps and any description are KEGG's general ones. This genome's genes are matched to them by orthology.
Class: Metabolism > Biosynthesis of other secondary metabolites

[Reactions]
- 1-Methylxanthine => 1-Methyluric acid. 1-Methylxanthine + H2O + Oxygen <=> 1-Methyluric acid + Hydrogen peroxide (R07942, EC 1.17.3.2). Catalysed by xanthine dehydrogenase/oxidase: 104817905.
- 1,3,7-Trimethyluric acid => 3,6,8-Trimethylallantoin. 1,3,7-Trimethyluric acid + Oxygen + 2 H2O <=> 3,6,8-Trimethylallantoin + CO2 + Hydrogen peroxide (R07981, EC 1.7.3.3). Catalysed by urate oxidase: 104804947, 104801755, 104823771.
- 1,7-Dimethylxanthine => 1,7-Dimethyluric acid. 1,7-Dimethylxanthine + Oxygen + H2O <=> 1,7-Dimethyluric acid + Hydrogen peroxide (R07977, EC 1.17.3.2). Catalysed by xanthine dehydrogenase/oxidase: 104817905.
- Theobromine => 3,7-Dimethyluric acid. Theobromine + H2O + Oxygen <=> 3,7-Dimethyluric acid + Hydrogen peroxide (R07978, EC 1.17.3.2). Catalysed by xanthine dehydrogenase/oxidase: 104817905.
- 7-Methylxanthine => 7-Methyluric acid. 7-Methylxanthine + Oxygen + H2O <=> 7-Methyluric acid + Hydrogen peroxide (R07979, EC 1.17.3.2). Catalysed by xanthine dehydrogenase/oxidase: 104817905.
